One subsystem of Minicystis-rosea (paromita98/RECONSTRUCTION-OF-GENOME-SCALE-METABOLIC-MODEL), a genome-scale metabolic model of Minicystis rosea: 7 reactions and 1 gene.

1. alpha,alpha-Trehalose:orthophosphate beta-D-glucosyltransferase, EC 2.4.1.64
   TRHL + Phosphate => D-Glucose + beta-D-Glucose 1-phosphate  (cytosol)
   Genes: NZ_CP016211_1_10449035_10451200

2. ATP:D-glucose 6-phosphotransferase, EC 2.7.1.1, 2.7.1.2
   D-Glucose + ATP => H+ + ADP + D-glucose-6-phosphate  (cytosol)

3. beta-D-Glucose 1-phosphate 1,6-phosphomutase, EC 5.4.2.6
   beta-D-Glucose 1-phosphate <=> beta-D-Glucose 6-phosphate  (cytosol)

4. alpha,alpha-Trehalose:orthophosphate beta-D-glucosyltransferase, EC 2.4.1.64
   TRHL + Phosphate => beta-D-Glucose + beta-D-Glucose 1-phosphate  (cytosol)
   Genes: NZ_CP016211_1_10449035_10451200

5. ATP:beta-D-glucose 6-phosphotransferase, EC 2.7.1.1, 2.7.1.2
   beta-D-Glucose + ATP => H+ + ADP + beta-D-Glucose 6-phosphate  (cytosol)

6. alpha,alpha-Trehalose:orthophosphate beta-D-glucosyltransferase, EC 2.4.1.64
   TRHL + Phosphate => beta-D-Glucose 1-phosphate + ALPHA-D-GLUCOSE  (cytosol)
   Genes: NZ_CP016211_1_10449035_10451200

7. ATP:alpha-D-glucose 6-phosphotransferase, EC 2.7.1.1, 2.7.1.2
   ATP + ALPHA-D-GLUCOSE => H+ + ADP + 6-O-phosphonato-alpha-D-glucopyranose  (cytosol)

Subsystem: trehalose degradation IV